One subsystem of AGORA2 Sulfolobus solfataricus P2, a genome-scale metabolic model of Sulfolobus solfataricus P2, version 2.01: 5 reactions and 6 genes.

1. glutamate-1-semialdehyde aminotransferase, EC 5.4.3.8
   L-Glutamate 1-semialdehyde <=> 5-Amino-4-oxopentanoate  (cytosol)
   Genes: g.637.peg.143

2. Porphobilinogen Synthase, EC 4.2.1.24
   2 5-Amino-4-oxopentanoate => 2 H2O + H+ + Porphobilinogen  (cytosol)
   Genes: g.637.peg.920

3. Hydroxymethylbilane Synthase, EC 2.5.1.61, 4.3.1.8
   H2O + 4 Porphobilinogen => Hydroxymethylbilane + 4 Ammonium  (cytosol)
   Genes: g.637.peg.806

4. Uroporphyrinogen-Iii Synthase, EC 4.2.1.75
   Hydroxymethylbilane => H2O + Uroporphyrinogen III  (cytosol)
   Genes: g.637.peg.874 or g.637.peg.1713

5. Heme O synthase, EC 2.5.1.-
   Farnesyl diphosphate + H2O + Protoheme => Heme O + Diphosphate  (cytosol)
   Genes: g.637.peg.2013

Subsystem: Heme synthesis